Homologous recombination - Priestia flexa
KEGG pathway bfx03440
Organism: Priestia flexa (Prokaryotes > Bacteria > Bacilli > Priestia)
Genes are placed on KEGG's reference pathway by orthology. The organism may not use every step.
Class: Genetic Information Processing > Replication and repair

Genes:
  BC359_01070: single-stranded DNA-binding protein [K03111]
  BC359_02060: single-stranded DNA-binding protein [K03111]
  BC359_00970: DNA replication/repair protein RecF [K03629]
  BC359_04965: DNA repair protein RecO [K03584]
  BC359_00855: recombination protein RecR [K06187]
  BC359_07185: recombinase RecA [K03553]
  BC359_03915: DNA polymerase I [K02335; EC 2.7.7.7]
  BC359_04515: Holliday junction DNA helicase RuvA [K03550]
  BC359_04520: Holliday junction DNA helicase RuvB [K03551; EC 5.6.2.4]
  BC359_06615: ATP-dependent DNA helicase RecG [K03655; EC 5.6.2.4]
  BC359_19195: transcriptional regulator [K03655; EC 5.6.2.4]
  BC359_04650: hypothetical protein [K03581; EC 3.1.11.5]
  BC359_03840: DNA polymerase III subunit alpha [K02337; EC 2.7.7.7]
  BC359_00980: DNA polymerase III subunit beta [K02338; EC 2.7.7.7]
  BC359_00865: DNA polymerase III subunit gamma/tau [K02343; EC 2.7.7.7]
  BC359_04835: DNA polymerase III subunit delta [K02340; EC 2.7.7.7]
  BC359_00735: DNA polymerase III subunit delta' [K02341; EC 2.7.7.7]
  BC359_11445: DNA polymerase III subunit epsilon [K02342; EC 2.7.7.7]
  BC359_06530: primosomal protein N' [K04066; EC 5.6.2.4]
